Organism: Cucumis melo
Source: PlantRegMap
Method: promoter scan with the factor's binding motif, no further support

Genes with the motif in their promoter (273):
MELO3C000104, MELO3C000188, MELO3C000367, MELO3C000399, MELO3C000486, MELO3C000542, MELO3C000562, MELO3C000720, MELO3C000813, MELO3C000992, MELO3C001141, MELO3C001161, MELO3C001166, MELO3C001335, MELO3C001731, MELO3C001801, MELO3C001997, MELO3C002140, MELO3C002154, MELO3C002253, MELO3C002268, MELO3C002441, MELO3C002477, MELO3C002547, MELO3C002603,
MELO3C002727, MELO3C002831, MELO3C002871, MELO3C002917, MELO3C002978, MELO3C003054, MELO3C003055, MELO3C003075, MELO3C003142, MELO3C003327, MELO3C003342, MELO3C003412, MELO3C003471, MELO3C003517, MELO3C003521, MELO3C003544, MELO3C003601, MELO3C003700, MELO3C003717, MELO3C003729, MELO3C003788, MELO3C003896, MELO3C004031, MELO3C004033, MELO3C004034,
MELO3C004066, MELO3C004161, MELO3C004388, MELO3C004411, MELO3C004516, MELO3C004700, MELO3C004792, MELO3C005262, MELO3C005369, MELO3C005661, MELO3C005689, MELO3C005818, MELO3C006102, MELO3C006181, MELO3C006205, MELO3C006269, MELO3C006395, MELO3C006616, MELO3C006686, MELO3C006745, MELO3C006859, MELO3C006937, MELO3C007121, MELO3C007170, MELO3C007204,
MELO3C007333, MELO3C007450, MELO3C007462, MELO3C007628, MELO3C007645, MELO3C007765, MELO3C007782, MELO3C007839, MELO3C007874, MELO3C008020, MELO3C008086, MELO3C008189, MELO3C008229, MELO3C008260, MELO3C008472, MELO3C008482, MELO3C008824, MELO3C008922, MELO3C009211, MELO3C009217, MELO3C009456, MELO3C009468, MELO3C009503, MELO3C009562, MELO3C009565,
MELO3C009609, MELO3C009613, MELO3C009700, MELO3C009780, MELO3C009847, MELO3C009929, MELO3C009960, MELO3C010113, MELO3C010197, MELO3C010319, MELO3C010394, MELO3C010538, MELO3C010592, MELO3C010611, MELO3C010743, MELO3C010906, MELO3C010974, MELO3C010989, MELO3C011012, MELO3C011041, MELO3C011154, MELO3C011195, MELO3C011328, MELO3C011415, MELO3C011445,
MELO3C011774, MELO3C011833, MELO3C011895, MELO3C011949, MELO3C012003, MELO3C012288, MELO3C012326, MELO3C012356, MELO3C012677, MELO3C012823, MELO3C013055, MELO3C013150, MELO3C013286, MELO3C013511, MELO3C013606, MELO3C013622, MELO3C013968, MELO3C014115, MELO3C014118, MELO3C014261, MELO3C014499, MELO3C014726, MELO3C014776, MELO3C014781, MELO3C015012,
MELO3C015020, MELO3C015030, MELO3C015175, MELO3C015192, MELO3C015459, MELO3C015691, MELO3C015711, MELO3C015835, MELO3C015927, MELO3C015975, MELO3C016168, MELO3C016247, MELO3C016301, MELO3C016600, MELO3C016706, MELO3C016717, MELO3C016789, MELO3C016820, MELO3C016921, MELO3C017097, MELO3C017188, MELO3C017376, MELO3C017377, MELO3C017393, MELO3C017599,
MELO3C017685, MELO3C017819, MELO3C017829, MELO3C017831, MELO3C017964, MELO3C018156, MELO3C018350, MELO3C018403, MELO3C018665, MELO3C018806, MELO3C018809, MELO3C018964, MELO3C019257, MELO3C019442, MELO3C019526, MELO3C019879, MELO3C019914, MELO3C019977, MELO3C020054, MELO3C020060, MELO3C020105, MELO3C020516, MELO3C020553, MELO3C020582, MELO3C020585,
MELO3C020586, MELO3C020638, MELO3C020882, MELO3C020918, MELO3C021004, MELO3C021161, MELO3C021305, MELO3C021366, MELO3C021381, MELO3C021384, MELO3C021581, MELO3C021629, MELO3C021691, MELO3C021859, MELO3C021926, MELO3C021982, MELO3C022073, MELO3C022132, MELO3C022336, MELO3C023101, MELO3C023323, MELO3C023404, MELO3C023416, MELO3C023495, MELO3C023593,
MELO3C023685, MELO3C023700, MELO3C023970, MELO3C024030, MELO3C024046, MELO3C024109, MELO3C024130, MELO3C024147, MELO3C024320, MELO3C024345, MELO3C024401, MELO3C024435, MELO3C024484, MELO3C024487, MELO3C024509, MELO3C024598, MELO3C024871, MELO3C024882, MELO3C025164, MELO3C025361, MELO3C025381, MELO3C025407, MELO3C025415, MELO3C025879, MELO3C026013,
MELO3C026026, MELO3C026101, MELO3C026303, MELO3C026379, MELO3C026545, MELO3C026634, MELO3C026660, MELO3C026697, MELO3C026700, MELO3C026732, MELO3C026761, MELO3C026776, MELO3C026946, MELO3C026986, MELO3C027017, MELO3C027038, MELO3C027039, MELO3C027080, MELO3C027131, MELO3C027204, MELO3C027228, MELO3C027229, MELO3C027390

Regulon: MELO3C005335 targets
